Amh
Organism: Mus musculus (translated from human by orthology)
Identifier: A0A8Q0P8A2

Regulation collected from pathway and interaction resources:
1. Amhr2 (Anti-Muellerian hormone type-2 receptor) acts on Amh [HINT, HPMR, HPRD, PhosphoPoint, Wang; PMID 34155118, 7997230, 8889695]
2. Egfr (Epidermal growth factor receptor) activates Amh [HPRD, PhosphoPoint, Wang; PMID 8596488]
3. Foxl2 (Forkhead box protein L2) inhibits Amh [SPIKE; PMID 17728319]
4. Sox9 (Transcription factor SOX-9) acts on Amh [SPIKE; PMID 9774680]
5. Signalling regulators without a cited paper, each inhibits Amh: Chrd, Nog [Wang]
6. Signalling regulators without a cited paper, each activates Amh: Nr5a1 [Wang]
7. Nr5a1 (Steroidogenic factor 1) induces transcription of Amh [ExTRI, NTNU.Curated, TFactS, TRRUST, DoRothEA confidence A; PMID 10446911, 10677509, 10741423, 11259267, 11518812, 12151099, 12732652, 12907682, 12917325, 13678390, 15383177, 15829514, 16806847, 21220346, 9059565, 9774680]
8. Gata4 (Transcription factor GATA-4) induces transcription of Amh [ExTRI, NTNU.Curated, TFactS, TRRUST, DoRothEA confidence D; PMID 10446911, 10677509, 11097782, 11259267, 11518812, 12732652, 12907682, 15383177, 18445271, 21220346]
9. Sox9 (Transcription factor SOX-9) induces transcription of Amh [ExTRI, KEGG, NTNU.Curated, TFe, TRRUST, DoRothEA confidence A; PMID 11097782, 11259267, 12732652, 14689607, 21187121, 24705165, 9707325, 9774680]
10. Wt1 induces transcription of Amh [ExTRI, NTNU.Curated, RegNetwork, TRED, TRRUST, DoRothEA confidence A; PMID 10741423, 11097782, 11259267, 12151099, 12732652, 12855602, 15383177, 18445271]
11. Nr0b1 (Nuclear receptor subfamily 0 group B member 1) activates (majority of sources) or inhibits Amh [ExTRI, NTNU.Curated, TRRUST, DoRothEA confidence D; PMID 11259267, 11990799, 12732652, 13678390, 15829514]
12. Esr2 (Estrogen receptor beta) induces transcription of Amh [ExTRI, NTNU.Curated; PMID 13678390, 22689696]
13. Sf1 (Splicing factor 1) induces transcription of Amh [TRRUST; PMID 11097782, 9774680]
14. Sox8 (Transcription factor SOX-8) induces transcription of Amh [ExTRI, NTNU.Curated; PMID 12732652, 14689607]
15. Esr1 (Estrogen receptor) induces transcription of Amh [ExTRI, TRRUST, DoRothEA confidence D; PMID 13678390]
16. Gli1 (Transcription activator GLI1) represses transcription of Amh [TFactS; PMID 12444557]
17. Nfkb1 (Nuclear factor NF-kappa-B p105 subunit) induces transcription of Amh [KEGG, TRRUST, DoRothEA confidence A; PMID 15383177]
18. Rela (Transcription factor p65) induces transcription of Amh [KEGG, TRRUST, DoRothEA confidence A; PMID 15383177]
19. Vdr (Vitamin D3 receptor) induces transcription of Amh [DoRothEA-A, ExTRI, HTRI, HTRIdb, TRRUST, DoRothEA confidence A; PMID 19056816]
20. Transcription factors without a cited paper, each regulates transcription of Amh: Foxl2 [TFe, DoRothEA confidence A]
21. Binding partners, no direction known: Sra1 [KEGG]